Organism: Ostreococcus lucimarinus
Source: MapMan bin assignment (Mercator4 X4, Ensembl Plants 39)

Alpha subunit (1):
OSTLU_24382

Beta2 subunit (1):
OSTLU_48514

Epsilon subunit (1):
- OSTLU_30499 (predicted protein)

Cargo adaptor F-subcomplex (4):
- CopG (Coatomer gamma subunit)
- CopZ (Coatomer protein complex, subunit zeta 1)
- OSTLU_49385 (hypothetical protein)
- OSTLU_94212 (predicted protein)

MapMan bin: Vesicle trafficking > Coat protein I (COPI) coatomer machinery > coat protein complex
Identifier: 22.3.1
Parent bin: Vesicle trafficking > Coat protein I (COPI) coatomer machinery
Child terms with annotated genes: Vesicle trafficking > Coat protein I (COPI) coatomer machinery > coat protein complex > alpha subunit (1); Vesicle trafficking > Coat protein I (COPI) coatomer machinery > coat protein complex > beta2 subunit (1); Vesicle trafficking > Coat protein I (COPI) coatomer machinery > coat protein complex > epsilon subunit (1); Vesicle trafficking > Coat protein I (COPI) coatomer machinery > coat protein complex > cargo adaptor F-subcomplex (4)
